# Lipopolysaccharide biosynthesis - Paracoccus saliphilus
KEGG pathway psap00540
Organism: Paracoccus saliphilus (Prokaryotes > Bacteria > Alphaproteobacteria > Paracoccus)
The steps and any description are KEGG's general ones. This genome's genes are matched to them by orthology.
Class: Metabolism > Glycan biosynthesis and metabolism

[KDO2-lipid A biosynthesis, Raetz pathway, LpxL-LpxM type (module M00060, partly present)]
1) UDP-N-acetyl-alpha-D-glucosamine => UDP-3-O-(3-hydroxytetradecanoyl)-N-acetylglucosamine. (3R)-3-Hydroxytetradecanoyl-[acyl-carrier protein] + UDP-N-acetyl-alpha-D-glucosamine <=> Acyl-carrier protein + UDP-3-O-(3-hydroxytetradecanoyl)-N-acetylglucosamine (R04567, EC 2.3.1.129). Catalysed by UDP-N-acetylglucosamine acyltransferase: lpxA (JHX88_16105).
2) UDP-3-O-(3-hydroxytetradecanoyl)-N-acetylglucosamine => UDP-3-O-(3-hydroxytetradecanoyl)-D-glucosamine. UDP-3-O-(3-hydroxytetradecanoyl)-N-acetylglucosamine + H2O <=> UDP-3-O-(3-hydroxytetradecanoyl)-D-glucosamine + Acetate (R04587, EC 3.5.1.108). Catalysed by UDP-3-O-[3-hydroxymyristoyl] N-acetylglucosamine deacetylase: JHX88_13875.
3) UDP-3-O-(3-hydroxytetradecanoyl)-D-glucosamine => UDP-2,3-bis(3-hydroxytetradecanoyl)glucosamine. UDP-3-O-(3-hydroxytetradecanoyl)-D-glucosamine + (3R)-3-Hydroxytetradecanoyl-[acyl-carrier protein] <=> UDP-2,3-bis(3-hydroxytetradecanoyl)glucosamine + Acyl-carrier protein (R04550, EC 2.3.1.191). Catalysed by UDP-3-O-[3-hydroxymyristoyl] glucosamine N-acyltransferase: lpxD (JHX88_07285).
4) UDP-2,3-bis(3-hydroxytetradecanoyl)glucosamine => Lipid X. UDP-2,3-bis(3-hydroxytetradecanoyl)glucosamine + H2O <=> UMP + Lipid X (R04549, EC 3.6.1.54). Catalysed by UDP-2,3-diacylglucosamine hydrolase: lpxI (JHX88_16100).
5) UDP-2,3-bis(3-hydroxytetradecanoyl)glucosamine + Lipid X => Lipid A disaccharide. UDP-2,3-bis(3-hydroxytetradecanoyl)glucosamine + Lipid X <=> UDP + Lipid A disaccharide (R04606, EC 2.4.1.182). Catalysed by lipid-A-disaccharide synthase: lpxB (JHX88_16095).
6) Lipid A disaccharide => 2,3,2'3'-Tetrakis(3-hydroxytetradecanoyl)-D-glucosaminyl-1,6-beta-D-glucosamine 1,4'-bisphosphate. ATP + Lipid A disaccharide <=> ADP + 2,3,2'3'-Tetrakis(3-hydroxytetradecanoyl)-D-glucosaminyl-1,6-beta-D-glucosamine 1,4'-bisphosphate (R04657, EC 2.7.1.130). Catalysed by tetraacyldisaccharide 4'-kinase: JHX88_16385.
7) 2,3,2'3'-Tetrakis(3-hydroxytetradecanoyl)-D-glucosaminyl-1,6-beta-D-glucosamine 1,4'-bisphosphate => 3-Deoxy-D-manno-octulosonyl-lipid IV(A). 2,3,2'3'-Tetrakis(3-hydroxytetradecanoyl)-D-glucosaminyl-1,6-beta-D-glucosamine 1,4'-bisphosphate + CMP-3-deoxy-D-manno-octulosonate <=> 3-Deoxy-D-manno-octulosonyl-lipid IV(A) + CMP (R04658, EC 2.4.99.12). Catalysed by 3-deoxy-D-manno-octulosonic-acid transferase: JHX88_01925, JHX88_16380.
8) 3-Deoxy-D-manno-octulosonyl-lipid IV(A) => KDO2-lipid IVA. 3-Deoxy-D-manno-octulosonyl-lipid IV(A) + CMP-3-deoxy-D-manno-octulosonate <=> KDO2-lipid IVA + CMP (R05074, EC 2.4.99.13). Catalysed by 3-deoxy-D-manno-octulosonic-acid transferase: JHX88_01925, JHX88_16380.
9) KDO2-lipid IVA => Lauroyl-KDO2-lipid IV(A). Dodecanoyl-[acyl-carrier protein] + KDO2-lipid IVA <=> Lauroyl-KDO2-lipid IV(A) + Acyl-carrier protein (R05146, EC 2.3.1.241). Catalysed by Kdo2-lipid IVA lauroyltransferase/acyltransferase: JHX88_07005.
10) Lauroyl-KDO2-lipid IV(A) => KDO2-lipid A. Reaction R05075. No gene is listed for this step.

[Further reactions]
  Octadecanoyl-[acyl-carrier protein] + H. pylori KDO2-lipid IVA <=> Stearoyl-KDO2-lipid IVA + Acyl-carrier protein (R12193, EC 2.3.1.-). Catalysed by Kdo2-lipid IVA lauroyltransferase/acyltransferase: JHX88_07005.
  3-Deoxy-D-manno-octulosonyl-lipid IV(A) + CMP-3-deoxy-D-manno-octulosonate <=> Di[3-deoxy-D-manno-octulosonyl]-lipid IV(A) + CMP (R06285, EC 2.4.99.13). Catalysed by 3-deoxy-D-manno-octulosonic-acid transferase: JHX88_01925, JHX88_16380.

[Other genes on the map]
  JHX88_19015: glycosyltransferase family 25 protein [K23067]
